Organism: Salvia bowleyana
Source: MapMan bin assignment (PLAZA 5.0)

Genes assigned to this bin (6):
SalBow1G4067, SalBow1G3109, SalBow1G4565, SalBow1G5096, SalBow1G7753, SalBow1G6742

MapMan bin: Protein biosynthesis > organelle machinery > mitochondrial ribosome > small ribosomal subunit proteome > component mtRPS5
Identifier: 17.7.1.2.4
Parent bin: Protein biosynthesis > organelle machinery > mitochondrial ribosome > small ribosomal subunit proteome
